Pathway: Nitrogen metabolism - Francisella hispaniensis 3523
KEGG pathway fcn00910
Organism: Francisella hispaniensis 3523 (Prokaryotes > Bacteria > other Gammaproteobacteria > Francisella)
Derived from the reference map by orthology, which does not show that the pathway is active here.
Class: Metabolism > Energy metabolism

The biological process of the nitrogen cycle is a complex interplay among different microorganisms catalyzing different reactions, where nitrogen is found in various oxidation states ranging from +5 in nitrate to -3 in ammonia. The core nitrogen cycle involves four reduction pathways and two oxidation pathways. Nitrogen fixation is the process of reducing atmospheric molecular nitrogen to ammonia, a biologically useful reduced form incorporated into amino acids and other vital compounds. The ability of fixing atmospheric nitrogen by the nitrogenase enzyme complex is present in restricted prokaryotes (diazotrophs). The other reduction pathways are assimilatory nitrate reduction and dissimilatory nitrate reduction both for conversion to ammonia, and denitrification. Denitrification is a respiration in which nitrate or nitrite is reduced as a terminal electron acceptor under low oxygen or anoxic conditions, producing gaseous nitrogen compounds (N2, NO and N2O) to the atmosphere. The two oxidation pathways are nitrification and anaerobic ammonium oxidation (anammox). Nitrification is the oxidation of ammonia (NH3) with oxygen into nitrite followed by the oxidation of nitrite into nitrate. The first step is performed by ammonia-oxidizing microorganisms (e.g., Nitrosomonas and Nitrosococcus) and the second step by nitrite-oxidizing microorganisms (e.g., Nitrobacter). Anammox is a biochemical process of oxidizing ammonium (NH4+) into dinitrogen gas (N2) using nitrite as an electron acceptor. It occurs in the anammoxosome, a membrane bound compartment inside the cytoplasm, of anammox bacteria (e.g., Planctomycetes).

## Reactions
* Ammonia => L-Glutamine. ATP + L-Glutamate + Ammonia <=> ADP + Orthophosphate + L-Glutamine (R00253, EC 6.3.1.2). Catalysed by glutamine synthetase: FN3523_0157.
* L-Glutamate <=> Ammonia. L-Glutamate + NADP+ + H2O <=> 2-Oxoglutarate + Ammonia + NADPH + H+ (R00248, EC 1.4.1.4). Catalysed by glutamate dehydrogenase (NADP+): FN3523_1595.
* CO2 => HCO3-. HCO3- + H+ <=> CO2 + H2O (R10092, EC 4.2.1.1). Catalysed by carbonic anhydrase: FN3523_0788.
